Organism: Equus caballus

Receptors in cell-cell communication lists:
LRP1: listed by ConnectomeDB2025; inferred from the human pair; PMID 8824219
SDC4: listed by ConnectomeDB2025; inferred from the human pair; PMID 8621465
VLDLR: listed by ConnectomeDB2025; inferred from the human pair; PMID 11278667

Ligand: TFPI